Proline biosynthesis V (from arginine)

Organism: Fraxinus excelsior (European ash)
Source: Plant Reactome R-FEX-1119318; GO: L-proline biosynthetic process (GO:0055129)

Inferred computationally, by protein orthology, from the curated rice pathway; names of forms and residue numbers follow that pathway's proteins.

Parent pathway: Amino acid biosynthesis

Steps, following the curated links (steps without a link are placed after those that make their inputs):

Step 1. ornithine carbamoyltransferase
Inputs: L-Cit + Pi
Outputs: L-Orn + CAP
Takes place in: cytosol
Catalyst: Homologues of ornithine carbamoyltransferase (LOC_OS02G47590), ornithine carbamoyltransferase activity (EC 2.1.3.3)
Where:
  L-Cit = L-citrulline zwitterion
  L-Orn = L-ornithinium(1+)
  CAP = carbamoyl phosphate(2-)
  Homologues of ornithine carbamoyltransferase (LOC_OS02G47590) = any of FRAEX38873_v2_000216080, FRAEX38873_v2_000075610
Follows, from another pathway: Synthesis of L-Ornithine catalyzed by acetyltransferase (in Arginine biosynthesis); Synthesis of L-Ornithine catalyzed by deacetylase (in Arginine biosynthesis); arginase (in Citrulline biosynthesis)
Followed by: step 2
Leads on, in another pathway, to: ornithine aminotransferase (L-glutamate-5-semialdehyde to L-ornithine) (in Citrulline biosynthesis)

Step 2. ornithine aminotransferase
Inputs: L-Orn + 2OG
Outputs: L-Glu5S + L-Glu
Takes place in: cytosol
Catalyst: FRAEX38873_v2_000023690, L-ornithine transaminase activity (EC 2.6.1.13)
Where:
  2OG = 2-oxoglutarate(2-)
  L-Glu5S = L-glutamic 5-semialdehyde zwitterion
  L-Glu = L-glutamate(1-)
Follows, from another pathway: arginase (in Citrulline biosynthesis)
Followed by: step 1
Leads on, in another pathway, to: ornithine carbamoyltransferase (L-ornithine to L-citrulline) (in Citrulline biosynthesis)

Step 3. pyrroline-5-carboxylate reductase
Inputs: 1PYR-5COOH + NAD(P)H + H+
Outputs: L-Pro + NAD(P)+
Takes place in: cytosol
Catalyst: FRAEX38873_v2_000291280, pyrroline-5-carboxylate reductase activity (EC 1.5.1.2)
Where:
  1PYR-5COOH = (S)-1-pyrroline-5-carboxylate
  NAD(P)H = any of NADH, NADPH
  L-Pro = L-proline zwitterion
  NAD(P)+ = any of NAD+, NADP+

Members (4): FRAEX38873_v2_000023690, FRAEX38873_v2_000075610, FRAEX38873_v2_000216080, FRAEX38873_v2_000291280